eumelanin biosynthesis

Organism: Manihot esculenta
Source: CassavaCyc enzyme list, placed on PMN pathways by enzyme name (computationally predicted pathway/genome database)

Steps:
1. L-dopachrome => 5,6-dihydroxyindole-2-carboxylate (EC 5.3.3.12; DOPACHROME-DELTA-ISOMERASE-RXN)
   enzyme: L-dopachrome tautomerase, encoded by Manes.08G097000, Manes.08G097100, Manes.06G018900, Manes.09G111500, Manes.09G111600
2. 5,6-dihydroxyindole-2-carboxylate + dioxygen + a reduced two electron carrier => indole-5,6-quinone-2-carboxylate + 2 H2O + an oxidized electron carrier (RXN-11406)
   no enzyme is linked to this step in the database
3. H+ + L-dopachrome => 5,6-dihydroxyindole + CO2 (RXN-11403; spontaneous)
4. 5,6-dihydroxyindole + dioxygen + a reduced two electron carrier => indole-5,6-quinone + 2 H2O + an oxidized electron carrier (RXN-11404)
   no enzyme is linked to this step in the database
5. indole-5,6-quinone + indole-5,6-quinone-2-carboxylate + 5,6-dihydroxyindole-2-carboxylate + 5,6-dihydroxyindole => melanochrome (RXN-11408)
   no enzyme is linked to this step in the database
   follows step 2
6. n melanochrome => eumelanin (RXN-11444)
   no enzyme is linked to this step in the database

Genes (5): Manes.08G097000, Manes.08G097100, Manes.06G018900, Manes.09G111500, Manes.09G111600

Identifier: PWY-6498
Synonyms: melanochrome biosynthesis; melanogenesis
Pathway class: Other Biosynthesis
Evidence in the reference record: computational

Summary (from the reference record of this pathway):
Summary from MetaCyc:

Eumelanin is a common type of melanin pigment, which is found in hair and skin. There are two types of eumelanin, black and brown, which differ by their pattern of polymer bonds. A small amount of black eumelanin in the absence of other pigments causes grey hair, while a small amount of brown eumelanin in the absence of other pigments causes yellow (blond) color hair.

Spectroscopic studies of the biosynthesis of eumelanin showed that it takes place in three chromophoric phases. The first phase corresponds to the formation of the red pigment L-dopachrome (λmax 475 nm) (see L-dopa and L-dopachrome biosynthesis). The second phase corresponds to a purple intermediate, which was designated melanochrome, with a broad absorption maximum at 540 nm, and the third phase is characterized by a general absorption due to eumelanin.

The oxidation of L-dopachrome to melanochrome occurs spontaneously in vitro but has been shown to be under enzymatic control in vivo. L-dopachrome is converted into two compounds - a spontaneous decarboxylation to 5,6-dihydroxyindole, and an enzymatic tautomerization to 5,6-dihydroxyindole-2-carboxylate [PMID 4031539]. Both of these products are then oxidized to quinones, which are polymerized to form melanochrome and eventually eumelanin.

In vertebrates, the pathway involves the activities of three related proteins, all members of the tyrosinase gene family: tyrosinase (HS01248), tyrosinase-related protein 1 (G-11989) and tyrosinase-related protein 2 (G-11991).

The enzymatic activities of tyrosinase and tyrosinase-related protein 2 (L-dopachrome tautomerase) are well established. Tyrosinase is the initial, rate-limiting enzyme of melanogenesis, catalyzing the first two steps from L-tyrosine via L-dopa to dopaquinone, which goes through a series of spontaneous reactions yielding L-dopachrome (see L-dopa and L-dopachrome biosynthesis). Subsequently, the G-11991-encoded L-dopachrome tautomerase converts L-dopachrome into 5,6-dihydroxyindole-2-carboxylate (DHICA).

The role of the third family member, G-11989, is less clear. Despite its structural similarity to Tyr and Dct, the enzymatic function of Tyrp1 is controversial and might be species-specific [PMID 11775055]. A MONOMER-15620 (DHICA oxidase) activity has been demonstrated for the murine G-11989 protein [PMID 8027058, 7813420, 7855068], but in humans HS01248 and not TYRP1 performs this function [PMID 9758418, 11171088]. As Tyr and Tyrp1 are part of the ‘melanogenic complex’ and are known to form heterodimers, it is possible that the main function of human Tyrp1 is to stabilize tyrosinase [PMID 7787879, 9822646, 18042623].

The two products of L-dopachrome oxidation, indole-5,6-quinone and indole-5,6-quinone-2-carboxylate, polymerize to form a mixture of different dimers and trimers, known under the name melanochrome. The polymerization can be induced by the presence of certain metal ions such as Ni2+ or Zn2+, but could also be catalyzed enzymatically by tyrosinase or by peroxidases. Different routes were shown to result in the formation of different compounds. For example, studies using 5,6-dihydroxyindole as substrate found that the predominant product was the 2-2'-linked dimer 2-(5,6-dihydroxy-1H-indol-2-yl)-1H-indole-5,6-diol when metal ions were added, but the 2-4'-linked dimer 2-(5,6-dihydroxy-1H-indol-4-yl)-1H-indole-5,6-diol when tyrosinase was added. When peroxidase was added to the reaction, the 2-4'-linked dimer was still formed, but a third product, the 2-7'-linked dimer 2-(5,6-dihydroxy-1H-indol-7-yl)-1H-indole-5,6-diol was also present. Similarly, when indole-5,6-quinone-2-carboxylate was used as substrate, the predominant product was the 4-4'-linked dimer 4-(2-carboxylato-5,6-dihydroxy-1H-indol-4-yl)-5,6-dihydroxy-1H-indole-2-carboxylate when metal ions were added, but the 4-7'-linked dimer 7-(2-carboxylato-5,6-dihydroxy-1H-indol-4-yl)-5,6-dihydroxy-1H-indole-2-carboxylate when tyrosinase was added.

Defects in TYR result in various forms of albinism. Mutations in TYRP1 in mice result in brown fur, but mutations in the human gene result in a form of oculocutaneous albinism (OCA3).
